Organism: Setaria italica
Source: MapMan bin assignment (PLAZA 5.0)

Genes assigned to this bin (1):
- Seita.2G146100

MapMan bin: DNA damage response > homologous recombination repair (HR) > Smc5-Smc6 complex > NSE2-SMC5-SMC6 subcomplex > component SMC6
Identifier: 14.3.6.1.2
Parent bin: DNA damage response > homologous recombination repair (HR) > Smc5-Smc6 complex > NSE2-SMC5-SMC6 subcomplex
